Metabolic network rhea_MOUSE of Mus musculus (Mouse): one group of reactions.

- L-threonyl-L-threonine + H2O <=> 2 L-threonine [generic compartment 1]. Genes: Cndp2
- L-threonyl-L-serine + H2O <=> L-threonine + L-serine [generic compartment 1]. Genes: Cndp2
- N-acetyl-L-glutamine + H2O <=> acetate + L-glutamine [generic compartment 1]. Genes: Acy1
- L-seryl-L-threonine + H2O <=> L-threonine + L-serine [generic compartment 1]. Genes: Cndp2
- L-alanine + L-cysteine <=> L-alanyl-L-cysteine + H2O [generic compartment 1]. Genes: Cndp2
- diphosphate + 2-oxo-AMP + H(+) <=> 2-oxo-ATP + H2O [generic compartment 1]. Genes: Nudt1
- a 1,2-diacyl-sn-glycero-3-phospho-(1'-sn-glycerol) + H2O <=> 2-acyl-sn-glycero-3-phospho-(1'-sn-glycerol) + a fatty acid [generic compartment 1]. Genes: Ddhd1 or Pla2g15
- AH2 + oxaloacetate <=> (R)-malate + A [generic compartment 1]. Genes: D2hgdh
- adenosine 3',5'-bisphosphate + propanoyl-4'-phosphopantetheine + 2 H(+) <=> propanoyl-CoA + H2O [generic compartment 1]. Genes: Nudt19 or Nudt7 or Nudt8
- adenosine 3',5'-bisphosphate + 2 H(+) + malonyl-4'-phosphopantetheine <=> malonyl-CoA + H2O [generic compartment 1]. Genes: Nudt19 or Nudt7 or Nudt8
- adenosine 3',5'-bisphosphate + succinyl-4'-phosphopantetheine + 2 H(+) <=> succinyl-CoA + H2O [generic compartment 1]. Genes: Nudt19 or Nudt7 or Nudt8
- a 5'-end phospho-ribonucleoside in mRNA + FAD <=> a 5'-end FAD-phospho-ribonucleoside in mRNA + H2O [generic compartment 1]. Genes: Dxo
- a 5'-end phospho-ribonucleoside in mRNA + 3'-dephospho-CoA <=> a 5'-end CoA-ribonucleoside in mRNA + H2O [generic compartment 1]. Genes: Dxo
- adenosine 3',5'-bisphosphate + S-(4,8-dimethylnonanoyl)-4'-phosphopantetheine + 2 H(+) <=> 4,8-dimethylnonanoyl-CoA + H2O [generic compartment 1]. Genes: Nudt19
- adenosine 3',5'-bisphosphate + S-(6Z-octenoyl)-4'-phosphopantetheine + 2 H(+) <=> (6Z)-octenoyl-CoA + H2O [generic compartment 1]. Genes: Nudt19
- adenosine 3',5'-bisphosphate + S-(9Z,12Z,15Z-octadecatrienoyl)-4'-phosphopantetheine + 2 H(+) <=> (9Z,12Z,15Z)-octadecatrienoyl-CoA + H2O [generic compartment 1]. Genes: Nudt19
- adenosine 3',5'-bisphosphate + S-(9Z,12Z-octadecadienoyl)-4'-phosphopantetheine + 2 H(+) <=> (9Z,12Z)-octadecadienoyl-CoA + H2O [generic compartment 1]. Genes: Nudt19
- adenosine 3',5'-bisphosphate + S-(9Z-hexadecenoyl)-4'-phosphopantetheine + 2 H(+) <=> (9Z)-hexadecenoyl-CoA + H2O [generic compartment 1]. Genes: Nudt19
- adenosine 3',5'-bisphosphate + S-(9Z-tetradecenoyl)-4'-phosphopantetheine + 2 H(+) <=> (9Z)-tetradecenoyl-CoA + H2O [generic compartment 1]. Genes: Nudt19
- a 1,2-diacyl-sn-glycero-3-phosphoethanolamine + [protein]-C-terminal L-amino acid-glycine <=> [protein]-C-terminal L-amino acid-glycyl-phosphatidylethanolamide + H2O [generic compartment 1]. Genes: Atg4a or Atg4b or Atg4c or Atg4d
- adenosine 3',5'-bisphosphate + H(+) + cholate 7-sulfate <=> 3'-phosphoadenylyl sulfate + cholate [generic compartment 1]. Genes: Sult2a8
- adenosine 3',5'-bisphosphate + glycocholate 7-sulfate + H(+) <=> 3'-phosphoadenylyl sulfate + glycocholate [generic compartment 1]. Genes: Sult2a8
- adenosine 3',5'-bisphosphate + taurocholate 7-sulfate + H(+) <=> taurocholate + 3'-phosphoadenylyl sulfate [generic compartment 1]. Genes: Sult2a8
- adenosine 3',5'-bisphosphate + chenodeoxycholate 7-sulfate + H(+) <=> 3'-phosphoadenylyl sulfate + chenodeoxycholate [generic compartment 1]. Genes: Sult2a8
- adenosine 3',5'-bisphosphate + H(+) + taurochenodeoxycholate 7-sulfate <=> 3'-phosphoadenylyl sulfate + taurochenodeoxycholate [generic compartment 1]. Genes: Sult2a8
- adenosine 3',5'-bisphosphate + alpha-muricholate 7-sulfate + H(+) <=> 3'-phosphoadenylyl sulfate + alpha-muricholate [generic compartment 1]. Genes: Sult2a8
- a 1,2-diacyl-sn-glycero-3-phospho-L-serine + [protein]-C-terminal L-amino acid-glycine <=> [protein]-C-terminal L-amino acid-glycyl-phosphatidylserine + H2O [generic compartment 1]. Genes: Atg4b or Atg4d
- a 5'-end phospho-adenosine-phospho-ribonucleoside in mRNA + FMN <=> a 5'-end FAD-phospho-ribonucleoside in mRNA + H2O [generic compartment 1]. Genes: Nudt2 or Nudt16
- a 5'-end phospho-adenosine-phospho-ribonucleoside in mRNA + (R)-4'-phosphopantetheine <=> a 5'-end CoA-ribonucleoside in mRNA + H2O [generic compartment 1]. Genes: Nudt2 or Nudt15 or Nudt16 or Nudt19 or Nudt7 or Nudt8
- octadecanoyl-CoA + heptadecasphing-4-enine <=> N-octadecanoyl-heptadecasphing-4-enine + CoA + H(+) [generic compartment 1]. Genes: Cers1
- O(6)-methyl-dGTP + H2O <=> O(6)-methyl-dGMP + diphosphate + H(+) [generic compartment 1]. Genes: Nudt1
- N(6)-methyl-dAMP + diphosphate + H(+) <=> N(6)-methyl-dATP + H2O [generic compartment 1]. Genes: Nudt1
- N(6)-methyl-ATP + H2O <=> diphosphate + H(+) + N(6)-methyl-AMP [generic compartment 1]. Genes: Nudt1
- H(+) + triphosphate + 2'-deoxyadenosine <=> dATP + H2O [generic compartment 1]. Genes: Samhd1
- CoA + a long-chain fatty acid <=> a long-chain fatty acyl-CoA + H2O [generic compartment 1]. Genes: Abcd3
- hexadecanedioyl-CoA + H2O <=> hexadecanedioate + CoA + H(+) [generic compartment 1]. Genes: Abcd3
- NADP(+) + 2 reduced [2Fe-2S]-[protein] <=> NADPH + 2 oxidized [2Fe-2S]-[protein] [generic compartment 1]. Genes: Ndor1
- a 1,2-diacyl-sn-glycero-3-phospho-(1'-sn-glycerol) + a 1-acyl-sn-glycero-3-phosphate <=> a 1,2-diacyl-sn-glycero-3-phosphate + 1-acyl-sn-glycero-3-phospho-(1'-sn-glycerol) [generic compartment 1]. Genes: Tafazzin
- 1-(9Z)-octadecenoyl-2-(9Z,12Z)-octadecadienoyl-sn-glycero-3-phosphate + 1-hexadecanoyl-sn-glycero-3-phospho-(1'-sn-glycerol) <=> 1-(9Z-octadecenoyl)-sn-glycero-3-phosphate + 1-hexadecanoyl-2-(9Z,12Z-octadecadienoyl)-sn-glycero-3-phospho-(1'-sn-glycerol) [generic compartment 1]. Genes: Tafazzin
- a 3'-end 2',3'-cyclophospho-ribonucleotide-RNA + a 5'-end dephospho-uridine-RNA <=> ribonucleotidyl-uridine-RNA [generic compartment 1]. Genes: Endou
- N(6),N(6)-dimethyl-L-lysyl(27)-[histone H3] + 2 2-oxoglutarate + 2 O2 <=> L-lysyl(27)-[histone H3] + 2 formaldehyde + 2 CO2 + 2 succinate [generic compartment 1]. Genes: Kdm7a
- L-lysyl(20)-[histone H4] + formaldehyde + CO2 + succinate <=> N(6)-methyl-L-lysyl(20)-[histone H4] + 2-oxoglutarate + O2 [generic compartment 1]. Genes: Kdm7a
- S-adenosyl-L-homocysteine + N(6)-methyl-L-lysyl(8)-[histone H2AZ] <=> S-adenosyl-L-methionine + L-lysyl(8)-[histone H2AZ] [generic compartment 1]. Genes: Setd6
- adenosine 3',5'-bisphosphate + 3-O-{6-O-sulfo-N-acetyl-beta-D-glucosaminyl-(1->3)-beta-D-galactosyl-(1->3)-N-acetyl-alpha-D-galactosaminyl}-L-threonyl-[protein] <=> 3'-phosphoadenylyl sulfate + 3-O-{N-acetyl-beta-D-glucosaminyl-(1->3)-beta-D-galactosyl-(1->3)-N-acetyl-alpha-D-galactosaminyl}-L-threonyl-[protein] [generic compartment 1]. Genes: Chst2 or Chst4
- adenosine 3',5'-bisphosphate + 3-O-{6-O-sulfo-N-acetyl-beta-D-glucosaminyl-(1->3)-beta-D-galactosyl-(1->3)-N-acetyl-alpha-D-galactosaminyl}-L-seryl-[protein] <=> 3'-phosphoadenylyl sulfate + 3-O-{N-acetyl-beta-D-glucosaminyl-(1->3)-beta-D-galactosyl-(1->3)-N-acetyl-alpha-D-galactosaminyl}-L-seryl-[protein] [generic compartment 1]. Genes: Chst2 or Chst4
- a 3-O-{beta-D-galactosyl-(1->3)-[N-acetyl-beta-D-glucosaminyl-(1->6)]-N-acetyl-alpha-D-galactosaminyl}-L-threonyl-[protein] + 3'-phosphoadenylyl sulfate <=> adenosine 3',5'-bisphosphate + 3-O-{beta-D-galactosyl-(1->3)-[6-O-sulfo-N-acetyl-beta-D-glucosaminyl-(1->6)]-N-acetyl-alpha-D-galactosaminyl}-L-threonyl-[protein] [generic compartment 1]. Genes: Chst2 or Chst4
- 3-O-{beta-D-galactosyl-(1->3)-[N-acetyl-beta-D-glucosaminyl-(1->6)]-N-acetyl-alpha-D-galactosaminyl}-L-seryl-[protein] + 3'-phosphoadenylyl sulfate <=> adenosine 3',5'-bisphosphate + 3-O-{beta-D-galactosyl-(1->3)-[6-O-sulfo-N-acetyl-beta-D-glucosaminyl-(1->6)]-N-acetyl-alpha-D-galactosaminyl}-L-seryl-[protein] [generic compartment 1]. Genes: Chst2 or Chst4
- UDP + 3-O-{beta-D-galactosyl-(1->3)-[beta-D-galactosyl-(1->4)-6-O-sulfo-N-acetyl-beta-D-glucosaminyl-(1->6)]-N-acetyl-alpha-D-galactosaminyl}-L-threonyl-[protein] <=> UDP-alpha-D-galactose + 3-O-{beta-D-galactosyl-(1->3)-[6-O-sulfo-N-acetyl-beta-D-glucosaminyl-(1->6)]-N-acetyl-alpha-D-galactosaminyl}-L-threonyl-[protein] [generic compartment 1]. Genes: B4galt4
- adenosine 3',5'-bisphosphate + 3,3',5'-triiodo-L-thyronine sulfate + H(+) <=> 3'-phosphoadenylyl sulfate + 3,3',5'-triiodo-L-thyronine [generic compartment 1]. Genes: Sult1b1
- adenosine + a 3'-end 2',3'-cyclophospho-uridine-RNA <=> a 3'-end uridylyl-adenosine-RNA [generic compartment 1]. Genes: Usb1
- UDP + 3-O-{beta-D-GlcA-(1->[3)-alpha-D-Xyl-(1->3)-beta-D-GlcA-(1->](n)-4)-beta-D-Xyl-(1->4)-Rib-ol-P-Rib-ol-P-3-beta-D-GalNAc-(1->3)-beta-D-GlcNAc-(1->4)-O-6-P-alpha-D-Man}-L-Thr-[protein] <=> UDP-alpha-D-glucuronate + 3-O-{(1->[3)-alpha-D-Xyl-(1->3)-beta-D-GlcA-(1->](n)-4)-beta-D-Xyl-(1->4)-Rib-ol-P-Rib-ol-P-3-beta-D-GalNAc-(1->3)-beta-D-GlcNAc-(1->4)-O-6-P-alpha-D-Man}-L-Thr-[protein] [generic compartment 1]. Genes: Large1 or Large2
- (R)-2-hydroxyhexadecanoate + O2 <=> 2-oxohexadecanoate + H2O2 [generic compartment 1]. Genes: Hao1
- UDP + 3-O-{beta-D-galactosyl-(1->3)-[beta-D-galactosyl-(1->4)-6-O-sulfo-N-acetyl-beta-D-glucosaminyl-(1->6)]-N-acetyl-alpha-D-galactosaminyl}-L-seryl-[protein] <=> UDP-alpha-D-galactose + 3-O-{beta-D-galactosyl-(1->3)-[6-O-sulfo-N-acetyl-beta-D-glucosaminyl-(1->6)]-N-acetyl-alpha-D-galactosaminyl}-L-seryl-[protein] [generic compartment 1]. Genes: B4galt4
- H(+) + presqualene phosphate + phosphate <=> presqualene diphosphate + H2O [generic compartment 1]. Genes: Plpp6
- (2E,6E,10E)-geranylgeraniol + phosphate <=> (2E,6E,10E)-geranylgeranyl phosphate + H2O [generic compartment 1]. Genes: Plpp6
- presqualene alcohol + phosphate <=> presqualene phosphate + H2O [generic compartment 1]. Genes: Plpp6
- GDP + an alpha-Neu5Ac-(2->3)-beta-D-Gal-(1->4)-beta-D-GlcNAc-(1->3)-beta-D-Gal-(1->4)-[alpha-L-Fuc-(1->3)]-beta-D-GlcNAc derivative <=> an alpha-Neu5Ac-(2->3)-beta-D-Gal-(1->4)-beta-D-GlcNAc-(1->3)-beta-D-Gal-(1->4)-beta-D-GlcNAc derivative + GDP-beta-L-fucose [generic compartment 1]. Genes: Fut4 or Fut9
- reduced [NADPH--hemoprotein reductase] + a 14alpha-methyl steroid + O2 <=> oxidized [NADPH--hemoprotein reductase] + a 14alpha-hydroxymethyl steroid + H2O [generic compartment 1]. Genes: Cyp51
- reduced [NADPH--hemoprotein reductase] + a 14alpha-hydroxymethyl steroid + O2 <=> oxidized [NADPH--hemoprotein reductase] + a 14alpha-formyl steroid + 2 H2O [generic compartment 1]. Genes: Cyp51
- reduced [NADPH--hemoprotein reductase] + a 14alpha-formyl steroid + O2 <=> oxidized [NADPH--hemoprotein reductase] + a Delta(14) steroid + formate + H2O [generic compartment 1]. Genes: Cyp51
- a 5'-end 5'-phospho-ribonucleoside-RNA + a 3'-end ribonucleotide-RNA <=> a ribonucleotidyl-ribonucleotide-RNA + H2O [generic compartment 1]. Genes: Mblac1
- all-trans-zeaxanthin + O2 <=> (3R)-3-hydroxy-10'-apo-beta-carotenal + (3R)-hydroxy-beta-ionone [generic compartment 1]. Genes: Bco2
- L-seryl-[protein] + a fatty acyl-CoA <=> CoA + O-fatty acyl-L-seryl-[protein] [generic compartment 1]. Genes: Mboat4
- L-seryl-[protein] + butanoyl-CoA <=> CoA + O-butanoyl-L-seryl-[protein] [generic compartment 1]. Genes: Mboat4
- L-seryl-[protein] + pentanoyl-CoA <=> CoA + O-pentanoyl-L-seryl-[protein] [generic compartment 1]. Genes: Mboat4
- L-seryl-[protein] + hexanoyl-CoA <=> CoA + O-hexanoyl-L-seryl-[protein] [generic compartment 1]. Genes: Mboat4
- L-seryl-[protein] + heptanoyl-CoA <=> CoA + O-heptanoyl-L-seryl-[protein] [generic compartment 1]. Genes: Mboat4
- L-seryl-[protein] + nonanoyl-CoA <=> CoA + O-nonanoyl-L-seryl-[protein] [generic compartment 1]. Genes: Mboat4
- L-seryl-[protein] + dodecanoyl-CoA <=> CoA + O-dodecanoyl-L-seryl-[protein] [generic compartment 1]. Genes: Mboat4
- L-seryl-[protein] + tetradecanoyl-CoA <=> CoA + O-tetradecanoyl-L-seryl-[protein] [generic compartment 1]. Genes: Mboat4
- adenosine 3',5'-bisphosphate + 3-O-{O-3-S-beta-D-GlcA-(1->[3)-alpha-D-Xyl-(1->3)-beta-D-GlcA-(1->](n)-4)-beta-D-Xyl-(1->4)-Rib-ol-P-Rib-ol-P-3-beta-D-GalNAc-(1->3)-beta-D-GlcNAc-(1->4)-O-6-P-alpha-D-Man}-L-Thr-[protein] <=> 3'-phosphoadenylyl sulfate + 3-O-{beta-D-GlcA-(1->[3)-alpha-D-Xyl-(1->3)-beta-D-GlcA-(1->](n)-4)-beta-D-Xyl-(1->4)-Rib-ol-P-Rib-ol-P-3-beta-D-GalNAc-(1->3)-beta-D-GlcNAc-(1->4)-O-6-P-alpha-D-Man}-L-Thr-[protein] [generic compartment 1]. Genes: Chst10
- (R)-4'-phosphopantetheine sulfonate + H2O <=> (R)-pantetheine sulfonate + phosphate [generic compartment 1]. Genes: Pank4
- (R)-4'-phospho-S-sulfopantetheine + H2O <=> (R)-S-sulfopantetheine + phosphate [generic compartment 1]. Genes: Pank4
- UDP + 3-O-{(1->[3)-alpha-D-Xyl-(1->3)-beta-D-GlcA-(1->](n+1)-4)-beta-D-Xyl-(1->4)-Rib-ol-P-Rib-ol-P-3-beta-D-GalNAc-(1->3)-beta-D-GlcNAc-(1->4)-O-6-P-alpha-D-Man}-L-Thr-[protein] <=> UDP-alpha-D-xylose + 3-O-{beta-D-GlcA-(1->[3)-alpha-D-Xyl-(1->3)-beta-D-GlcA-(1->](n)-4)-beta-D-Xyl-(1->4)-Rib-ol-P-Rib-ol-P-3-beta-D-GalNAc-(1->3)-beta-D-GlcNAc-(1->4)-O-6-P-alpha-D-Man}-L-Thr-[protein] [generic compartment 1]. Genes: Large1 or Large2
- (3R)-3-hydroxy-10'-apo-beta-carotenal + O2 <=> 4,9-dimethyldodeca-2,4,6,8,10-pentaenedial + (3R)-hydroxy-beta-ionone [generic compartment 1]. Genes: Bco2
- (3R,6R)-hydroxy-alpha-ionone + (3R)-3-hydroxy-10'-apo-beta-carotenal <=> lutein + O2 [generic compartment 1]. Genes: Bco2
- (3R,6R)-3-hydroxy-10'-apo-alpha-carotenal + (3R)-hydroxy-beta-ionone <=> lutein + O2 [generic compartment 1]. Genes: Bco2
- (3R,6R)-3-hydroxy-10'-apo-alpha-carotenal + O2 <=> (3R,6R)-hydroxy-alpha-ionone + 4,9-dimethyldodeca-2,4,6,8,10-pentaenedial [generic compartment 1]. Genes: Bco2
- all-trans-10'-apo-beta-carotenal + (3R)-hydroxy-beta-ionone <=> beta-cryptoxanthin + O2 [generic compartment 1]. Genes: Bco2
- 5-cis-10'-apo-lycopenal + (3E,5E)-6,10-dimethylundeca-3,5,9-trien-2-one <=> 5-cis-lycopene + O2 [generic compartment 1]. Genes: Bco2
- 13-cis-lycopene + O2 <=> 13-cis-10'-apo-lycopenal + (3E,5E)-6,10-dimethylundeca-3,5,9-trien-2-one [generic compartment 1]. Genes: Bco2
- NADP(+) + prostaglandin F1 <=> NADPH + H(+) + prostaglandin E1 [generic compartment 1]. Genes: Dhrs1
- adenosine 3',5'-bisphosphate + 17beta-estradiol 3-O-(3-sulfo-beta-D-glucuronate) 17-sulfate + H(+) <=> 3'-phosphoadenylyl sulfate + 17beta-estradiol 3-O-(beta-D-glucuronate) 17-sulfate [generic compartment 1]. Genes: Chst10
- adenosine 3',5'-bisphosphate + 17beta-estradiol 17-O-(3-sulfo-beta-D-glucuronate) + H(+) <=> 3'-phosphoadenylyl sulfate + 17beta-estradiol 17-O-(beta-D-glucuronate) [generic compartment 1]. Genes: Chst10
- adenosine 3',5'-bisphosphate + 16alpha,17beta-estriol 3-O-(3-sulfo-beta-D-glucuronate) + H(+) <=> 3'-phosphoadenylyl sulfate + 16alpha,17beta-estriol 3-O-(beta-D-glucuronate) [generic compartment 1]. Genes: Chst10
- adenosine 3',5'-bisphosphate + 16alpha,17beta-estriol 16-O-(3-sulfo-beta-D-glucuronate) + H(+) <=> 16alpha,17beta-estriol 16-O-(beta-D-glucuronate) + 3'-phosphoadenylyl sulfate [generic compartment 1]. Genes: Chst10
- adenosine 3',5'-bisphosphate + estrone 3-O-(3-sulfo-beta-D-glucuronate) + H(+) <=> estrone 3-O-(beta-D-glucuronate) + 3'-phosphoadenylyl sulfate [generic compartment 1]. Genes: Chst10
- adenosine 3',5'-bisphosphate + 3alpha,20alpha-dihydroxy-5beta-pregnane 3-O-(3-sulfo-beta-D-glucuronate) + H(+) <=> 3'-phosphoadenylyl sulfate + 3alpha,20alpha-dihydroxy-5beta-pregnane 3-O-(beta-D-glucuronate) [generic compartment 1]. Genes: Chst10
- adenosine 3',5'-bisphosphate + testosterone 17-O-(3-sulfo-beta-D-glucuronate) + H(+) <=> testosterone 17-O-(beta-D-glucuronate) + 3'-phosphoadenylyl sulfate [generic compartment 1]. Genes: Chst10
- adenosine 3',5'-bisphosphate + 3beta-androst-5-en-17-one 3-O-(3-sulfo-beta-D-glucuronate) + H(+) <=> 3'-phosphoadenylyl sulfate + 3beta-androst-5-en-17-one 3-O-(beta-D-glucuronate) [generic compartment 1]. Genes: Chst10
- adenosine 3',5'-bisphosphate + 3alpha,17alpha-dihydroxy-5beta-androstane-11-one-17beta-carboxylate 3-O-(3-sulfo-beta-D-glucuronate) + H(+) <=> 3'-phosphoadenylyl sulfate + 3alpha,17alpha-dihydroxy-5beta-androstane-11-one-17beta-carboxylate 3-O-(beta-D-glucuronate) [generic compartment 1]. Genes: Chst10
- adenosine 3',5'-bisphosphate + 17beta-estradiol 3-O-(3-sulfo-beta-D-glucuronate) + H(+) <=> 3'-phosphoadenylyl sulfate + 17beta-estradiol 3-O-(beta-D-glucuronate) [generic compartment 1]. Genes: Chst10
- adenosine 3',5'-bisphosphate + 16alpha,17beta-estriol 17-O-(3-sulfo-beta-D-glucuronate) + H(+) <=> 3'-phosphoadenylyl sulfate + 16alpha,17beta-estriol 17-O-(beta-D-glucuronate) [generic compartment 1]. Genes: Chst10
- adenosine 3',5'-bisphosphate + 3alpha-hydroxyetiocholan-17-one 3-O-(3-sulfo-beta-D-glucuronate) + H(+) <=> 3alpha-hydroxyetiocholan-17-one 3-O-(beta-D-glucuronate) + 3'-phosphoadenylyl sulfate [generic compartment 1]. Genes: Chst10
- O-phospho-L-seryl-[protein] + alpha-D-glucose 1-phosphate <=> L-seryl-[protein] + alpha-D-glucose 1,6-bisphosphate [generic compartment 1]. Genes: Pgm1 or Pgm2
- O-phospho-L-seryl-[protein] + alpha-D-glucose 6-phosphate <=> L-seryl-[protein] + alpha-D-glucose 1,6-bisphosphate [generic compartment 1]. Genes: Pgm1 or Pgm2
- ADP-beta-D-ribose + nicotinamide <=> alpha-NAD(+) + H(+) + H2O [generic compartment 1]. Genes: Adprh or Adprs or Macrod1 or Macrod2 or Oard1
- NADP(+) + glycoursodeoxycholate <=> NADPH + H(+) + 7-oxoglycolithocholate [generic compartment 1]. Genes: Hsd11b1
- NADP(+) + tauroursodeoxycholate <=> NADPH + H(+) + 7-oxotaurolithocholate [generic compartment 1]. Genes: Hsd11b1
- 1-hexadecanoyl-2-(9Z,12Z-octadecadienoyl)-sn-glycero-3-phosphocholine + 1-hexadecanoyl-sn-glycero-3-phosphocholine <=> 2-(9Z,12Z-octadecadienoyl)-sn-glycero-3-phosphocholine + 1,2-dihexadecanoyl-sn-glycero-3-phosphocholine [generic compartment 1]. Genes: Tafazzin
- kynurenate + L-methionine + H2O <=> 4-methylsulfanyl-2-oxobutanoate + L-kynurenine [generic compartment 1]. Genes: Aadat
- kynurenate + L-cysteine + H2O <=> 2-oxo-3-sulfanylpropanoate + L-kynurenine [generic compartment 1]. Genes: Aadat
- N(6)-(2E)-butenoyl-L-lysyl-[protein] + H2O <=> L-lysyl-[protein] + (2E)-2-butenoate [generic compartment 1]. Genes: Hdac1 or Hdac2 or Hdac3 or Hdac8
- N(6)-(2-hydroxyisobutanoyl)-L-lysyl-[protein] + H2O <=> L-lysyl-[protein] + 2-hydroxy-2-methylpropanoate [generic compartment 1]. Genes: Hdac2 or Hdac3
- NADP(+) + a 17beta-hydroxy steroid <=> NADPH + a 17-oxo steroid [generic compartment 1]. Genes: Hsd17b3
- N(6)-(2E)-butenoyl-L-lysyl-[protein] + NAD(+) + H2O <=> L-lysyl-[protein] + 2''-O-(2E)-but-2-enoyl-ADP-D-ribose + nicotinamide [generic compartment 1]. Genes: Sirt1
- L-tyrosyl-[protein] + hypobromite <=> 3-bromo-L-tyrosyl-[protein] + H2O [generic compartment 1]. Genes: Pxdn
- L-tyrosyl-[protein] + H2O2 + bromide <=> 3-bromo-L-tyrosyl-[protein] + 2 H2O [generic compartment 1]. Genes: Pxdn
- NADH + 17beta-hydroxyandrost-4-ene-3,11-dione + H(+) <=> 11beta,17beta-dihydroxyandrost-4-ene-3-one + NAD(+) [generic compartment 1]. Genes: Hsd11b2
- tert-butanol + glutathione disulfide + H2O <=> 2 glutathione + tert-butyl hydroperoxide [generic compartment 1]. Genes: Gpx1 or Gpx2 or Gpx3 or Gpx4
- iodide + H2O2 <=> hypoiodite + H2O [generic compartment 1]. Genes: Lpo
- NADP(+) + 7beta-hydroxypregnenolone <=> NADPH + 7-oxopregnenolone + H(+) [generic compartment 1]. Genes: Hsd11b1
- NADP(+) + 3beta,7alpha-dihydroxyandrost-5-en-17-one <=> NADPH + 3beta-hydroxy-5-androstene-7,17-dione + H(+) [generic compartment 1]. Genes: Hsd11b1
- NADP(+) + 3beta,7beta-dihydroxyandrost-5-en-17-one <=> NADPH + 3beta-hydroxy-5-androstene-7,17-dione + H(+) [generic compartment 1]. Genes: Hsd11b1
- NADP(+) + 3beta,7beta-dihydroxy-5alpha-androstan-17-one <=> NADPH + H(+) + 3beta-hydroxy-5alpha-androstane-7,17-dione [generic compartment 1]. Genes: Hsd11b1
- IMP + 2'-deoxyinosine <=> inosine + dIMP [generic compartment 1]. Genes: Nt5c2
- rheaG:10483 + 2-oxoadipate <=> CO2 + rheaG:17726 [generic compartment 1]. Genes: Dhtkd1
- IMP + 2'-deoxyguanosine <=> inosine + dGMP [generic compartment 1]. Genes: Nt5c2
- GMP + inosine <=> IMP + guanosine [generic compartment 1]. Genes: Nt5c2
- IMP + uridine <=> inosine + UMP [generic compartment 1]. Genes: Nt5c2
- IMP + cytidine <=> CMP + inosine [generic compartment 1]. Genes: Nt5c2
- IMP + adenosine <=> inosine + AMP [generic compartment 1]. Genes: Nt5c2
- an N(4)-{beta-D-GlcNAc-(1->2)-alpha-D-Man-(1->3)-[alpha-D-Man-(1->6)]-beta-D-Man-(1->4)-beta-D-GlcNAc-(1->4)-beta-D-GlcNAc}-L-asparaginyl-[protein] + UDP-N-acetyl-alpha-D-glucosamine <=> UDP + an N(4)-{beta-D-GlcNAc-(1->2)-[beta-D-GlcNAc-(1->4)]-alpha-D-Man-(1->3)-[alpha-D-Man-(1->6)]-beta-D-Man-(1->4)-beta-D-GlcNAc-(1->4)-beta-D-GlcNAc}-L-asparaginyl-[protein] [generic compartment 1]. Genes: Mgat4a or Mgat4b
- UDP + an N(4)-{beta-D-GlcNAc-(1->2)-[beta-D-GlcNAc-(1->4)]-alpha-D-Man-(1->3)-[beta-D-GlcNAc-(1->2)-[beta-D-GlcNAc-(1->6)]-alpha-D-Man-(1->6)]-beta-D-Man-(1->4)-beta-D-GlcNAc-(1->4)-beta-D-GlcNAc}-L-asparaginyl-[protein] <=> UDP-N-acetyl-alpha-D-glucosamine + an N(4)-{beta-D-GlcNAc-(1->2)-alpha-D-Man-(1->3)-[beta-D-GlcNAc-(1->2)-[beta-D-GlcNAc-(1->6)]-alpha-D-Man-(1->6)]-beta-D-Man-(1->4)-beta-D-GlcNAc-(1->4)-beta-D-GlcNAc}-L-asparaginyl-[protein] [generic compartment 1]. Genes: Mgat4a or Mgat4b
- an N(4)-{beta-D-GlcNAc-(1->2)-alpha-D-Man-(1->3)-[beta-D-GlcNAc-(1->2)-alpha-D-Man-(1->6)]-beta-D-Man-(1->4)-beta-D-GlcNAc-(1->4)-[alpha-L-Fuc-(1->6)]-beta-D-GlcNAc}-L-asparaginyl-[protein] + UDP-N-acetyl-alpha-D-glucosamine <=> UDP + N(4)-{beta-D-GlcNAc-(1->2)-[beta-D-GlcNAc-(1->4)]-alpha-D-Man-(1->3)-[beta-D-GlcNAc-(1->2)-alpha-D-Man-(1->6)]-beta-D-Man-(1->4)-beta-D-GlcNAc-(1->4)-[alpha-L-Fuc-(1->6)]-beta-D-GlcNAc}-asparaginyl-[protein] [generic compartment 1]. Genes: Mgat4a or Mgat4b
- UDP + an N(4)-{beta-D-GlcNAc-(1->2)-[beta-D-GlcNAc-(1->4)]-alpha-D-Man-(1->3)-[beta-D-Gal-(1->4)-beta-D-GlcNAc-(1->2)-alpha-D-Man-(1->6)]-beta-D-Man-(1->4)-beta-D-GlcNAc-(1->4)-beta-D-GlcNAc}-L-asparaginyl-[protein] <=> UDP-N-acetyl-alpha-D-glucosamine + an N(4)-{beta-D-GlcNAc-(1->2)-alpha-D-Man-(1->3)-[beta-D-Gal-(1->4)-beta-D-GlcNAc-(1->2)-alpha-D-Man-(1->6)]-beta-D-Man-(1->4)-beta-D-GlcNAc-(1->4)-beta-D-GlcNAc}-L-asparaginyl-[protein] [generic compartment 1]. Genes: Mgat4a or Mgat4b
- UDP + N(4)-{beta-D-GlcNAc-(1->2)-[beta-D-GlcNAc-(1->4)]-alpha-D-Man-(1->3)-[alpha-D-Man-(1->3)-{alpha-D-Man-(1->6)}-alpha-D-Man-(1->6)]-beta-D-Man-(1->4)-beta-D-GlcNAc-(1->4)-beta-D-GlcNAc}-asparaginyl-[protein] <=> UDP-N-acetyl-alpha-D-glucosamine + N(4)-{beta-D-GlcNAc-(1->2)-alpha-D-Man-(1->3)-[alpha-D-Man-(1->3)-{alpha-D-Man-(1->6)}-alpha-D-Man-(1->6)]-beta-D-Man-(1->4)-beta-D-GlcNAc-(1->4)-beta-D-GlcNAc}-asparaginyl-[protein] [generic compartment 1]. Genes: Mgat4a or Mgat4b
- UDP + N(4)-{beta-D-GlcNAc-(1->2)-[beta-D-GlcNAc-(1->4)]-alpha-D-Man-(1->3)-beta-D-Man-(1->4)-beta-D-GlcNAc-(1->4)-beta-D-GlcNAc}-asparaginyl-[protein] <=> UDP-N-acetyl-alpha-D-glucosamine + N(4)-{beta-D-GlcNAc-(1->2)-alpha-D-Man-(1->3)-beta-D-Man-(1->4)-beta-D-GlcNAc-(1->4)-beta-D-GlcNAc}-asparaginyl-[protein] [generic compartment 1]. Genes: Mgat4a or Mgat4b
- (5Z,8Z,11Z,14Z,17Z)-eicosapentaenoyl-CoA + O2 <=> (2E,5Z,8Z,11Z,14Z,17Z)-eicosahexaenoyl-CoA + H2O2 [generic compartment 1]. Genes: Acox1
- UDP + a ganglioside beta-D-GlcNAc-(1->6)-GA1 <=> UDP-N-acetyl-alpha-D-glucosamine + a ganglioside GA1 [generic compartment 1]. Genes: Gcnt1
- a medium-chain fatty aldehyde + NAD(+) + H2O <=> NADH + a medium-chain fatty acid [generic compartment 1]. Genes: Aldh3b1 or Aldh3b2
- a uridine in mRNA + NADH <=> NAD(+) + a 5,6-dihydrouridine in mRNA [generic compartment 1]. Genes: Dus3l
- a uridine in mRNA + NADPH <=> NADP(+) + a 5,6-dihydrouridine in mRNA [generic compartment 1]. Genes: Dus3l
- S-adenosyl-L-homocysteine + a 5-methyluridine in 12S rRNA <=> S-adenosyl-L-methionine + a uridine in 12S rRNA [generic compartment 1]. Genes: Trmt2b
- a uridine in mRNA + S-adenosyl-L-methionine <=> S-adenosyl-L-homocysteine + a 5-methyluridine in mRNA [generic compartment 1]. Genes: Trmt2a
- N(6)-L-threonylcarbamoyladenosine(37) in tRNA + S-adenosyl-L-methionine <=> S-adenosyl-L-homocysteine + N(6)-methyl,N(6)-L-threonylcarbamoyladenosine(37) in tRNA [generic compartment 1]. Genes: Trmo
- kynurenate + L-2-aminoadipate + H2O <=> 2-oxoadipate + L-kynurenine [generic compartment 1]. Genes: Aadat
- NADP(+) + 20beta-dihydrocortisol <=> cortisol + NADPH + H(+) [generic compartment 1]. Genes: Cbr1
- cholesteryl 3-beta-D-galactoside + an N-acylsphing-4-enine <=> cholesterol + a beta-D-galactosyl-(1<->1')-N-acylsphing-4-enine [generic compartment 1]. Genes: Gba1 or Gba2
- cholesteryl 3-beta-D-xyloside + an N-acylsphing-4-enine <=> cholesterol + a beta-D-xylosyl-(1<->1')-N-acylsphing-4-enine [generic compartment 1]. Genes: Gba1
- UDP + a beta-D-xylosyl-(1<->1')-N-acylsphing-4-enine <=> UDP-alpha-D-xylose + an N-acylsphing-4-enine [generic compartment 1]. Genes: Ugcg
- UDP + beta-D-xylosyl-(1<->1')-N-(9Z-octadecenoyl)-sphing-4-enine + H(+) <=> UDP-alpha-D-xylose + N-(9Z-octadecenoyl)-sphing-4-enine [generic compartment 1]. Genes: Ugcg
- cholesteryl 3-beta-D-xyloside + N-(9Z-octadecenoyl)-sphing-4-enine <=> cholesterol + beta-D-xylosyl-(1<->1')-N-(9Z-octadecenoyl)-sphing-4-enine [generic compartment 1]. Genes: Gba1
- cholesteryl 3-beta-D-galactoside + N-dodecanoylsphing-4-enine <=> cholesterol + 1-(beta-D-galactosyl)-N-dodecanoylsphing-4-enine [generic compartment 1]. Genes: Gba1 or Gba2
- 1D-myo-inositol 1,3,4,6-tetrakisphosphate + 1D-myo-inositol 3,4,5,6-tetrakisphosphate <=> 1D-myo-inositol 1,3,4-trisphosphate + 1D-myo-inositol 1,3,4,5,6-pentakisphosphate [generic compartment 1]. Genes: Itpk1
- 1D-myo-inositol 3,4,5,6-tetrakisphosphate + 1D-myo-inositol 1,3,4,5-tetrakisphosphate <=> 1D-myo-inositol 1,3,4-trisphosphate + 1D-myo-inositol 1,3,4,5,6-pentakisphosphate [generic compartment 1]. Genes: Itpk1
- beta-D-glucosyl-N-octanoylsphing-4E-enine + cholesterol <=> cholesteryl 3-beta-D-glucoside + N-octanoylsphing-4-enine [generic compartment 1]. Genes: Gba1
- cholesterol + beta-D-glucosyl-N-dodecanoylsphing-4-enine <=> cholesteryl 3-beta-D-glucoside + N-dodecanoylsphing-4-enine [generic compartment 1]. Genes: Gba1
- cholesterol + beta-D-glucosyl-(1<->1)-N-octadecanoylsphing-4-enine <=> N-octadecanoylsphing-4-enine + cholesteryl 3-beta-D-glucoside [generic compartment 1]. Genes: Gba1
- cholesterol + beta-D-glucosyl-(1<->1')-N-(15Z-tetracosenoyl)-sphing-4-enine <=> cholesteryl 3-beta-D-glucoside + N-(15Z-tetracosenoyl)-sphing-4-enine [generic compartment 1]. Genes: Gba1
- NADP(+) + L-tyrosine + chloride <=> 3-chloro-L-tyrosine + NADPH [generic compartment 1]. Genes: Iyd
- NADP(+) + L-tyrosine + bromide <=> 3-bromo-L-tyrosine + NADPH [generic compartment 1]. Genes: Iyd
- a 2'-deoxycytidine in single-stranded DNA + formaldehyde + CO2 + succinate <=> 2-oxoglutarate + an N(3)-methyl-2'-deoxycytidine in single-stranded DNA + O2 [generic compartment 1]. Genes: Alkbh2 or Alkbh3
- a 2'-deoxycytidine in double-stranded DNA + formaldehyde + CO2 + succinate <=> 2-oxoglutarate + an N(3)-methyl-2'-deoxycytidine in double-stranded DNA + O2 [generic compartment 1]. Genes: Alkbh2
- formaldehyde + CO2 + a 2'-deoxyadenosine in double-stranded DNA + succinate <=> 2-oxoglutarate + an N(1)-methyl-2'-deoxyadenosine in double-stranded DNA + O2 [generic compartment 1]. Genes: Alkbh2
- formaldehyde + CO2 + a 2'-deoxyadenosine in single-stranded DNA + succinate <=> 2-oxoglutarate + an N(1)-methyl-2'-deoxyadenosine in single-stranded DNA + O2 [generic compartment 1]. Genes: Alkbh2 or Alkbh3
- glyoxal + CO2 + a 2'-deoxyadenosine in single-stranded DNA + succinate <=> 2-oxoglutarate + a 1,N(6)-etheno-2'-deoxyadenosine in single-stranded DNA + O2 + H2O [generic compartment 1]. Genes: Alkbh2
- glyoxal + CO2 + a 2'-deoxyadenosine in double-stranded DNA + succinate <=> 2-oxoglutarate + a 1,N(6)-etheno-2'-deoxyadenosine in double-stranded DNA + O2 + H2O [generic compartment 1]. Genes: Alkbh2
- a 2'-deoxycytidine in double-stranded DNA + glyoxal + CO2 + succinate <=> 2-oxoglutarate + a 3,N(4)-etheno-2'-deoxycytidine in double-stranded DNA + O2 + H2O [generic compartment 1]. Genes: Alkbh2
- a 2'-deoxycytidine in single-stranded DNA + glyoxal + CO2 + succinate <=> 2-oxoglutarate + a 3,N(4)-etheno-2'-deoxycytidine in single-stranded DNA + O2 + H2O [generic compartment 1]. Genes: Alkbh2 or Alkbh3
- N(6)-biotinyl-L-lysyl-[protein] + NAD(+) + H2O <=> L-lysyl-[protein] + 2''-O-biotinyl-ADP-D-ribose + nicotinamide [generic compartment 1]. Genes: Sirt4
- glyoxal + CO2 + a 2'-deoxyguanosine in double-stranded DNA + succinate <=> 2-oxoglutarate + a 1,N(2)-etheno-2'-deoxyguanosine in double-stranded DNA + O2 + H2O [generic compartment 1]. Genes: Alkbh2
- S-adenosyl-L-homocysteine + H(+) + (R)-synephrine <=> S-adenosyl-L-methionine + (R)-octopamine [generic compartment 1]. Genes: Pnmt
- N(6)-hexadecanoyl-L-lysyl-[protein] + NAD(+) + H2O <=> L-lysyl-[protein] + 2''-O-hexadecanoyl-ADP-D-ribose + nicotinamide [generic compartment 1]. Genes: Sirt6 or Sirt2
- N(6)-tetradecanoyl-L-lysyl-[protein] + NAD(+) + H2O <=> L-lysyl-[protein] + 2''-O-tetradecanoyl-ADP-D-ribose + nicotinamide [generic compartment 1]. Genes: Sirt6 or Sirt2
- UMP + H(+) <=> 3',5'-cyclic UMP + H2O [generic compartment 1]. Genes: Pde3a
- octadecanoyl-CoA + 2-(9Z-octadecenoyl)-sn-glycero-3-phosphoethanolamine <=> CoA + 1-octadecanoyl-2-(9Z-octadecenoyl)-sn-glycero-3-phosphoethanolamine [generic compartment 1]. Genes: Lpgat1
- octadecanoyl-CoA + a 2-acyl-sn-glycero-3-phosphoethanolamine <=> CoA + 1-octadecanoyl-2-acyl-sn-glycero-3-phosphoethanolamine [generic compartment 1]. Genes: Lpgat1
- N-acetyl-alpha-D-glucosaminyl-[heparan sulfate](n) + H2O <=> alpha-D-glucosaminyl-[heparan sulfate](n) + acetate [generic compartment 1]. Genes: Ndst1
- hexadecanoyl-CoA + 2-(9Z-octadecenoyl)-sn-glycero-3-phosphoethanolamine <=> CoA + 1-hexadecanoyl-2-(9Z-octadecenoyl)-sn-glycero-3-phosphoethanolamine [generic compartment 1]. Genes: Lpgat1
- hexadecanoyl-CoA + a 2-acyl-sn-glycero-3-phosphoethanolamine <=> CoA + 1-hexadecanoyl-2-acyl-sn-glycero-3-phosphoethanolamine [generic compartment 1]. Genes: Lpgat1
- a 1,2-diacyl-sn-glycero-3-phosphoethanolamine + CoA <=> a 2-acyl-sn-glycero-3-phosphoethanolamine + a fatty acyl-CoA [generic compartment 1]. Genes: Lpgat1
- S-adenosyl-L-homocysteine + H(+) + 1,2-di-(9Z-octadecenoyl)-sn-glycero-3-phospho-N-methylethanolamine <=> S-adenosyl-L-methionine + 1,2-di-(9Z-octadecenoyl)-sn-glycero-3-phosphoethanolamine [generic compartment 1]. Genes: Pemt
- S-adenosyl-L-homocysteine + 1,2-di-(9Z-octadecenoyl)-sn-glycero-3-phosphocholine + H(+) <=> S-adenosyl-L-methionine + 1,2-di-(9Z-octadecenoyl)-sn-glycero-3-phospho-N,N-dimethylethanolamine [generic compartment 1]. Genes: Pemt
- L-lysyl-[protein] + 2''-O-decanoyl-ADP-D-ribose + nicotinamide <=> NAD(+) + N(6)-decanoyl-L-lysyl-[protein] + H2O [generic compartment 1]. Genes: Sirt7
- tetradecanoyl-CoA + N-terminal glycyl-L-lysyl-[protein] <=> CoA + N-terminal glycyl-(N(6)-tetradecanoyl)-L-lysyl-[protein] [generic compartment 1]. Genes: Nmt1 or Nmt2
- Met-enkephalin + L-arginyl-L-phenylalanine <=> Met-enkephalin-Arg-Phe + H2O [generic compartment 1]. Genes: Ace
- S-adenosyl-L-homocysteine + H(+) + (R)-metanephrine <=> S-adenosyl-L-methionine + (R)-normetanephrine [generic compartment 1]. Genes: Pnmt
- S-adenosyl-L-homocysteine + 1,2-di-(9Z,12Z-octadecadienoyl)-sn-glycero-3-phospho-N-methylethanolamine + H(+) <=> S-adenosyl-L-methionine + 1,2-di-(9Z,12Z-octadecadienoyl)-sn-glycero-3-phosphoethanolamine [generic compartment 1]. Genes: Pemt
- S-adenosyl-L-homocysteine + 1,2-di-(9Z,12Z-octadecadienoyl)-sn-glycero-3-phospho-N,N-dimethylethanolamine + H(+) <=> S-adenosyl-L-methionine + 1,2-di-(9Z,12Z-octadecadienoyl)-sn-glycero-3-phospho-N-methylethanolamine [generic compartment 1]. Genes: Pemt
- S-adenosyl-L-homocysteine + 1,2-di-(9Z,12Z-octadecadienoyl)-sn-glycero-3-phosphocholine + H(+) <=> S-adenosyl-L-methionine + 1,2-di-(9Z,12Z-octadecadienoyl)-sn-glycero-3-phospho-N,N-dimethylethanolamine [generic compartment 1]. Genes: Pemt
- S-adenosyl-L-homocysteine + 1,2-di-(9Z,12Z,15Z-octadecatrienoyl)-sn-glycero-3-phospho-N-methylethanolamine + H(+) <=> S-adenosyl-L-methionine + 1,2-di-(9Z,12Z,15Z-octadecatrienoyl)-sn-glycero-3-phosphoethanolamine [generic compartment 1]. Genes: Pemt
- S-adenosyl-L-homocysteine + 1,2-di-(9Z,12Z,15Z-octadecatrienoyl)-sn-glycero-3-phospho-N,N-dimethylethanolamine + H(+) <=> S-adenosyl-L-methionine + 1,2-di-(9Z,12Z,15Z-octadecatrienoyl)-sn-glycero-3-phospho-N-methylethanolamine [generic compartment 1]. Genes: Pemt
- S-adenosyl-L-homocysteine + 1,2-di-(9Z,12Z,15Z-octadecatrienoyl)-sn-glycero-3-phosphocholine + H(+) <=> S-adenosyl-L-methionine + 1,2-di-(9Z,12Z,15Z-octadecatrienoyl)-sn-glycero-3-phospho-N,N-dimethylethanolamine [generic compartment 1]. Genes: Pemt
- S-adenosyl-L-homocysteine + 1-hexadecanoyl-2-(4Z,7Z,10Z,13Z,16Z,19Z-docosahexaenoyl)-sn-glycero-3-phospho-N-methylethanolamine + H(+) <=> S-adenosyl-L-methionine + 1-hexadecanoyl-2-(4Z,7Z,10Z,13Z,16Z,19Z-docosahexaenoyl)-sn-glycero-3-phosphoethanolamine [generic compartment 1]. Genes: Pemt
- S-adenosyl-L-homocysteine + 1-hexadecanoyl-2-(4Z,7Z,10Z,13Z,16Z,19Z-docosahexaenoyl)-sn-glycero-3-phospho-N,N-dimethylethanolamine + H(+) <=> S-adenosyl-L-methionine + 1-hexadecanoyl-2-(4Z,7Z,10Z,13Z,16Z,19Z-docosahexaenoyl)-sn-glycero-3-phospho-N-methylethanolamine [generic compartment 1]. Genes: Pemt
- S-adenosyl-L-homocysteine + H(+) + 1-hexadecanoyl-2-(4Z,7Z,10Z,13Z,16Z,19Z-docosahexaenoyl)-sn-glycero-3-phosphocholine <=> S-adenosyl-L-methionine + 1-hexadecanoyl-2-(4Z,7Z,10Z,13Z,16Z,19Z-docosahexaenoyl)-sn-glycero-3-phospho-N,N-dimethylethanolamine [generic compartment 1]. Genes: Pemt
- N-terminal L-cysteinyl-[protein] + O2 <=> N-terminal S-hydroxy-S-oxy-L-cysteinyl-[protein] [generic compartment 1]. Genes: Ado
- alpha-D-ribose 1-phosphate + (2R)-3-phospho-glyceroyl phosphate <=> H(+) + (2R)-3-phosphoglycerate + alpha-D-ribose 1,5-bisphosphate [generic compartment 1]. Genes: Pgm2l1
- 2-deoxy-alpha-D-ribose 1,5-bisphosphate + H(+) + (2R)-3-phosphoglycerate <=> (2R)-3-phospho-glyceroyl phosphate + 2-deoxy-alpha-D-ribose 1-phosphate [generic compartment 1]. Genes: Pgm2l1
- [3Fe-4S](1+)-[protein] + Fe(2+)-[Dph3] <=> [3Fe-4S](0)-[protein] + Fe(3+)-[Dph3] [generic compartment 1]. Genes: Dph3
- NADH + 2 [3Fe-4S](0)-[protein] + 2 Fe(2+)-[Dph3] <=> NAD(+) + 2 unnamed compound MNXM1532155 (id of the beta release) + 2 unnamed compound MNXM1532156 (id of the beta release) [generic compartment 1]. Genes: Dph3
- bradykinin(1-7) + L-Phe-L-Arg <=> bradykinin + H2O [generic compartment 1]. Genes: Ace
- goralatide + H2O <=> unnamed compound MNXM1366080 (id of the beta release) + unnamed compound MNXM1378410 (id of the beta release) [generic compartment 1]. Genes: Ace
- unnamed compound MNXM1386712 (id of the beta release) + unnamed compound MNXM1386719 (id of the beta release) <=> substance P + H2O [generic compartment 1]. Genes: Ace or Mme
- unnamed compound MNXM1386713 (id of the beta release) + unnamed compound MNXM1386718 (id of the beta release) <=> substance P + H2O [generic compartment 1]. Genes: Ace
- unnamed compound MNXM1386714 (id of the beta release) + unnamed compound MNXM1386717 (id of the beta release) <=> substance P + H2O [generic compartment 1]. Genes: Mme
- unnamed compound MNXM1386715 (id of the beta release) + unnamed compound MNXM1386716 (id of the beta release) <=> substance P + H2O [generic compartment 1]. Genes: Ace
- neurotensin + H2O <=> neurotensin(1-11) + L-isoleucyl-L-leucine [generic compartment 1]. Genes: Ace or Mme
- neurotensin + H2O <=> L-tyrosyl-L-isoleucyl-L-leucine + neurotensin(1-10) [generic compartment 1]. Genes: Mme
- L-histidyl-[protein] + NAD(+) <=> N(tele)-(ADP-D-ribosyl)-L-histidyl-[protein] + nicotinamide [generic compartment 1]. Genes: Parp1
- C-terminal L-alpha-aminoacyl-L-glutamyl-L-glutamyl-[tubulin] + L-phenylalanine <=> C-terminal L-alpha-aminoacyl-L-glutamyl-L-glutamyl-L-phenylalanyl-[tubulin] + H2O [generic compartment 1]. Genes: Matcap1
- H(+) + octadecanoate + 2-(5Z,8Z,11Z,14Z-eicosatetraenoyl)-sn-glycero-3-phospho-(1D-myo-inositol) <=> 1-octadecanoyl-2-(5Z,8Z,11Z,14Z-eicosatetraenoyl)-sn-glycero-3-phospho-(1D-myo-inositol) + H2O [generic compartment 1]. Genes: Ddhd1
- a 1-acyl-2-(5Z,8Z,11Z,14Z-eicosatetraenoyl)-sn-glycero-3-phospho-(1D-myo-inositol) + H2O <=> a fatty acid + 2-(5Z,8Z,11Z,14Z-eicosatetraenoyl)-sn-glycero-3-phospho-(1D-myo-inositol) [generic compartment 1]. Genes: Ddhd1

Group: reactions without an EC number (part 9 of 10)
